Protein homeostasis > protein quality control > ER Quality Control (ERQC) machinery > calnexin/calreticulin chaperone system
Zea mays, MapMan bin assignment (MapMan store resource 537)

Identifier: 19.1.1.1
Parent bin: Protein homeostasis > protein quality control > ER Quality Control (ERQC) machinery
Child terms with annotated genes: Protein homeostasis > protein quality control > ER Quality Control (ERQC) machinery > calnexin/calreticulin chaperone system > CNX-CRT cycle (6); Protein homeostasis > protein quality control > ER Quality Control (ERQC) machinery > calnexin/calreticulin chaperone system > UDP-glucose glycoprotein glucosyltransferase (UGGT) (1); Protein homeostasis > protein quality control > ER Quality Control (ERQC) machinery > calnexin/calreticulin chaperone system > alpha-1,2 mannosidase (MNS) (1); Protein homeostasis > protein quality control > ER Quality Control (ERQC) machinery > calnexin/calreticulin chaperone system > alpha-1,2 exomannosidase (MNL) (2)

Protein homeostasis > protein quality control > ER Quality Control (ERQC) machinery > calnexin/calreticulin chaperone system > CNX-CRT cycle (6):
LOC100273288 LOC100283947 LOC100382232 LOC103647314 LOC542421 LOC542732

Protein homeostasis > protein quality control > ER Quality Control (ERQC) machinery > calnexin/calreticulin chaperone system > UDP-glucose glycoprotein glucosyltransferase (UGGT) (1):
LOC103627875

Protein homeostasis > protein quality control > ER Quality Control (ERQC) machinery > calnexin/calreticulin chaperone system > alpha-1,2 mannosidase (MNS) (1):
- LOC100282405 (uncharacterized LOC100282405)

Protein homeostasis > protein quality control > ER Quality Control (ERQC) machinery > calnexin/calreticulin chaperone system > alpha-1,2 exomannosidase (MNL) (2):
- LOC100193961 (uncharacterized LOC100193961)
- LOC103627708 (alpha-mannosidase I MNS5)
